Organism: Ananas comosus
Source: MapMan bin assignment (PLAZA 5.0)

Genes assigned to this bin (1):
- Aco015143

MapMan bin: Vesicle trafficking > endocytic trafficking > ESCRT-mediated sorting > ESCRT-II complex > component VPS22
Identifier: 22.4.1.2.1
Parent bin: Vesicle trafficking > endocytic trafficking > ESCRT-mediated sorting > ESCRT-II complex
